UDP-N-acetyl-alpha-D-glucosamine biosynthesis in Achromobacter insolitus

Class: Nucleotide-sugar biosynthesis. Proteins placed by automatic annotation (unreviewed entries).

Sub-pathway: UDP-N-acetyl-alpha-D-glucosamine from N-acetyl-alpha-D-glucosamine 1-phosphate
Step 1 of 1: UDP-N-acetylglucosamine diphosphorylase (EC 2.7.7.23); glucosamine-1-phosphate N-acetyltransferase (EC 2.3.1.157). Genes: glmU (LMG6000_05915, A0A6S7FN26)
  N-acetyl-alpha-D-glucosamine 1-phosphate + UTP + H(+) = UDP-N-acetyl-alpha-D-glucosamine + diphosphate [RHEA:13509]
  alpha-D-glucosamine 1-phosphate + acetyl-CoA = N-acetyl-alpha-D-glucosamine 1-phosphate + CoA + H(+) [RHEA:13725]
